Urea degradation in Fusarium oxysporum f. sp. raphani 54005

Class: Nitrogen metabolism. Proteins placed by automatic annotation (unreviewed entries).

Sub-pathway: CO(2) and NH(3) from urea (urease route)
Step 1 of 1: urease (EC 3.5.1.5). Genes: FOQG_03392 (X0DPS8)
  urea + 2 H2O + H(+) = hydrogencarbonate + 2 NH4(+) [RHEA:20557]

Not placed at a step:
Other members. Genes: FOQG_13669 (X0BSW8), FOQG_03392 (X0CZM9)
